EMBL GEMs Dyella japonica UNC79MFTsu3 2: Folate biosynthesis
Organism: Dyella japonica UNC79MFTsu3 2
3 reactions and 1 gene.
The model file names no subsystems; reactions are grouped by the subsystem or pathway that their identifiers have in BiGG, VMH, KEGG or MetaCyc, so a group may be only a fragment of its pathway.

1. Dihydroneopterin aldolase (DHNPA_1)
   Dihydroneopterin => Glycolaldehyde + 2 Amino 4 hydroxy 6 hydroxymethyl 7 8 dihydropteridine  (cytosol)

2. Dihydropteroate synthase (DHPS)
   4-Aminobenzoate + 2 Amino 4 hydroxy 6 hydroxymethyl 7 8 dihydropteridine => Dihydropteroate + H2O  (cytosol)
   Genes: WP_035323816.1

3. PABB, EC 2.6.1.85
   Chorismate + Ammonium => 4-amino-4-deoxychorismate + H2O  (cytosol)